Tricarboxylic acid cycle in Dictyocaulus viviparus

Class: Carbohydrate metabolism. Proteins placed by automatic annotation (unreviewed entries).

Sub-pathway: isocitrate from oxaloacetate
Step 1 of 2: citrate synthase (unknown stereospecificity) (EC 2.3.3.16); citrate (Si)-synthase (EC 2.3.3.1). Genes: DICVIV_06048 (A0A0D8XTB4)
  oxaloacetate + acetyl-CoA + H2O = citrate + CoA + H(+) [RHEA:16845]
Step 2 of 2: aconitate hydratase (EC 4.2.1.3). Genes: DICVIV_10224 (A0A0D8XJ46)
  citrate = D-threo-isocitrate [RHEA:10336]

Sub-pathway: succinate from succinyl-CoA (ligase route)
Step 1 of 1: succinate--CoA ligase (ADP-forming) (EC 6.2.1.5); succinate--CoA ligase (GDP-forming) (EC 6.2.1.4). Genes: DICVIV_11382 (A0A0D8XFU3), DICVIV_06811 (A0A0D8XQZ3)
  succinate + ATP + CoA = succinyl-CoA + ADP + phosphate [RHEA:17661]
  GTP + succinate + CoA = succinyl-CoA + GDP + phosphate [RHEA:22120]

Sub-pathway: fumarate from succinate (eukaryal route)
Step 1 of 1: succinate dehydrogenase (EC 1.3.5.1). Genes: DICVIV_02426 (A0A0D8Y5E5)
  a quinone + succinate = fumarate + a quinol [RHEA:40523]

Not placed at a step:
Other members. Genes: DICVIV_14277 (A0A0D8X855), DICVIV_12253 (A0A0D8XB13), DICVIV_13390 (A0A0D8XDZ0), DICVIV_04519 (A0A0D8Y430), DICVIV_01320 (A0A0D8Y901)
